# Purine metabolism - Drosophila persimilis
KEGG pathway dpe00230
Organism: Drosophila persimilis (Eukaryotes > Animals > Insects > Diptera)
Projected from a reference pathway through KEGG orthologs, so not all of it need apply to this organism.
Class: Metabolism > Nucleotide metabolism

De novo purine biosynthesis, PRPP + glutamine => IMP (module M00048, complete in this genome)
(1) 5-Phospho-alpha-D-ribose 1-diphosphate + L-Glutamine => 5-Phosphoribosylamine. 5-Phosphoribosylamine + Diphosphate + L-Glutamate <=> L-Glutamine + 5-Phospho-alpha-D-ribose 1-diphosphate + H2O (R01072, EC 2.4.2.14). Catalysed by amidophosphoribosyltransferase: 113566396, 6594164.
(2) 5-Phosphoribosylamine => 5'-Phosphoribosylglycinamide. ATP + 5-Phosphoribosylamine + Glycine <=> ADP + Orthophosphate + 5'-Phosphoribosylglycinamide (R04144, EC 6.3.4.13). Catalysed by phosphoribosylamine--glycine ligase / phosphoribosylglycinamide formyltransferase / phosphoribosylformylglycinamidine cyclo-ligase: Gart (6593684).
(3) 5'-Phosphoribosylglycinamide => 5'-Phosphoribosyl-N-formylglycinamide. 10-Formyltetrahydrofolate + 5'-Phosphoribosylglycinamide <=> Tetrahydrofolate + 5'-Phosphoribosyl-N-formylglycinamide (R04325, EC 2.1.2.2). Catalysed by phosphoribosylamine--glycine ligase / phosphoribosylglycinamide formyltransferase / phosphoribosylformylglycinamidine cyclo-ligase: Gart.
(4) 5'-Phosphoribosyl-N-formylglycinamide => 2-(Formamido)-N1-(5'-phosphoribosyl)acetamidine. ATP + 5'-Phosphoribosyl-N-formylglycinamide + L-Glutamine + H2O <=> ADP + Orthophosphate + 2-(Formamido)-N1-(5'-phosphoribosyl)acetamidine + L-Glutamate (R04463, EC 6.3.5.3). Catalysed by phosphoribosylformylglycinamidine synthase: Pfas (6589624), 113565886.
(5) 2-(Formamido)-N1-(5'-phosphoribosyl)acetamidine => Aminoimidazole ribotide. ATP + 2-(Formamido)-N1-(5'-phosphoribosyl)acetamidine <=> ADP + Orthophosphate + Aminoimidazole ribotide (R04208, EC 6.3.3.1). Catalysed by phosphoribosylamine--glycine ligase / phosphoribosylglycinamide formyltransferase / phosphoribosylformylglycinamidine cyclo-ligase: Gart.
(6) Aminoimidazole ribotide => 5-Carboxyamino-1-(5-phospho-D-ribosyl)imidazole. Reaction R07404. No gene is listed for this step.
(7) 5-Carboxyamino-1-(5-phospho-D-ribosyl)imidazole <=> 1-(5-Phospho-D-ribosyl)-5-amino-4-imidazolecarboxylate. Reaction R07405. No gene is listed for this step.
* Alternative to steps 6-7: Aminoimidazole ribotide <=> 1-(5-Phospho-D-ribosyl)-5-amino-4-imidazolecarboxylate. 1-(5-Phospho-D-ribosyl)-5-amino-4-imidazolecarboxylate <=> Aminoimidazole ribotide + CO2 (R04209, EC 4.1.1.21). Catalysed by phosphoribosylaminoimidazole carboxylase / phosphoribosylaminoimidazole-succinocarboxamide synthase: Paics (6599097).
(8) 1-(5-Phospho-D-ribosyl)-5-amino-4-imidazolecarboxylate <=> 1-(5'-Phosphoribosyl)-5-amino-4-(N-succinocarboxamide)-imidazole. ATP + 1-(5-Phospho-D-ribosyl)-5-amino-4-imidazolecarboxylate + L-Aspartate <=> ADP + Orthophosphate + 1-(5'-Phosphoribosyl)-5-amino-4-(N-succinocarboxamide)-imidazole (R04591, EC 6.3.2.6). Catalysed by phosphoribosylaminoimidazole carboxylase / phosphoribosylaminoimidazole-succinocarboxamide synthase: Paics.
(9) 1-(5'-Phosphoribosyl)-5-amino-4-(N-succinocarboxamide)-imidazole <=> 1-(5'-Phosphoribosyl)-5-amino-4-imidazolecarboxamide. 1-(5'-Phosphoribosyl)-5-amino-4-(N-succinocarboxamide)-imidazole <=> Fumarate + 1-(5'-Phosphoribosyl)-5-amino-4-imidazolecarboxamide (R04559, EC 4.3.2.2). Catalysed by adenylosuccinate lyase: Adsl (6587301).
(10) 1-(5'-Phosphoribosyl)-5-amino-4-imidazolecarboxamide => 1-(5'-Phosphoribosyl)-5-formamido-4-imidazolecarboxamide. 10-Formyltetrahydrofolate + 1-(5'-Phosphoribosyl)-5-amino-4-imidazolecarboxamide <=> Tetrahydrofolate + 1-(5'-Phosphoribosyl)-5-formamido-4-imidazolecarboxamide (R04560, EC 2.1.2.3). Catalysed by phosphoribosylaminoimidazolecarboxamide formyltransferase / IMP cyclohydrolase: 6587343.
(11) 1-(5'-Phosphoribosyl)-5-formamido-4-imidazolecarboxamide <=> IMP. IMP + H2O <=> 1-(5'-Phosphoribosyl)-5-formamido-4-imidazolecarboxamide (R01127, EC 3.5.4.10). Catalysed by phosphoribosylaminoimidazolecarboxamide formyltransferase / IMP cyclohydrolase: 6587343.

Adenine ribonucleotide degradation, AMP => Urate (module M00958, complete in this genome)
(1) AMP => IMP. AMP + H2O <=> IMP + Ammonia (R00181, EC 3.5.4.6). Catalysed by AMP deaminase: 6599133.
(2) IMP => Inosine. IMP + H2O <=> Inosine + Orthophosphate (R01126, EC 3.1.3.5). Catalysed by 5'-nucleotidase: 6592983, Nt5b (6601747); 5'-nucleotidase: 6591309, 6591307, veil (113565072).
(3) From the substrate of step 1: AMP => Adenosine. AMP + H2O <=> Adenosine + Orthophosphate (R00183, EC 3.1.3.5). Catalysed by 5'-nucleotidase: 6592983, Nt5b; 5'-nucleotidase: 6591309, 6591307, veil.
(4) Adenosine => Inosine. Adenosine + H2O <=> Inosine + Ammonia (R01560, EC 3.5.4.4). Catalysed by adenosine deaminase CECR1: Adgf-C (6587430), Adgf-D (6587449), Adgf-E (6590727), Adgf-A2 (6596086), Adgf-A (6604155), Adgf-B (6596088).
(5) Inosine <=> Hypoxanthine. Inosine + Orthophosphate <=> Hypoxanthine + alpha-D-Ribose 1-phosphate (R01863, EC 2.4.2.1). Catalysed by purine-nucleoside phosphorylase: 6601182, 6593023.
(6) Hypoxanthine => Xanthine. Hypoxanthine + NAD+ + H2O <=> Xanthine + NADH + H+ (R01768, EC 1.17.1.4). Catalysed by xanthine dehydrogenase/oxidase: ry (6587207), 6590894, 6594489, 6594490, AOX3 (6594492), 6594493, AOX2 (6594491). Alternatively: Hypoxanthine + Oxygen + H2O <=> Xanthine + Hydrogen peroxide (R01769, EC 1.17.3.2). Catalysed by xanthine dehydrogenase/oxidase: ry, 6590894, 6594489, 6594490, AOX3, 6594493, AOX2.
(7) Xanthine => Urate. Xanthine + NAD+ + H2O <=> Urate + NADH + H+ (R02103, EC 1.17.1.4). Catalysed by xanthine dehydrogenase/oxidase: ry, 6590894, 6594489, 6594490, AOX3, 6594493, AOX2. Alternatively: Xanthine + H2O + Oxygen <=> Urate + Hydrogen peroxide (R02107, EC 1.17.3.2). Catalysed by xanthine dehydrogenase/oxidase: ry, 6590894, 6594489, 6594490, AOX3, 6594493, AOX2.

Adenine ribonucleotide biosynthesis, IMP => ADP,ATP (module M00049, complete in this genome)
(1) IMP => N6-(1,2-Dicarboxyethyl)-AMP. GTP + IMP + L-Aspartate <=> GDP + Orthophosphate + N6-(1,2-Dicarboxyethyl)-AMP (R01135, EC 6.3.4.4). Catalysed by adenylosuccinate synthase: Adss (6587693).
(2) N6-(1,2-Dicarboxyethyl)-AMP => AMP. N6-(1,2-Dicarboxyethyl)-AMP <=> Fumarate + AMP (R01083, EC 4.3.2.2). Catalysed by adenylosuccinate lyase: Adsl.
(3) AMP <=> ADP. ATP + AMP <=> 2 ADP (R00127, EC 2.7.4.3). Catalysed by adenylate kinase: Ak2 (6591000), 6596073, 113565974; adenylate kinase: Ak6 (6603452). Alternatively: Nucleoside triphosphate + AMP <=> NDP + ADP (R00333, EC 2.7.4.10). Catalysed by nucleoside-triphosphate--adenylate kinase: Ak3 (6594028).
(4) ADP <=> ATP. ATP + NDP <=> ADP + Nucleoside triphosphate (R00331, EC 2.7.4.6). Catalysed by nucleoside-diphosphate kinase: 6595065, nmdyn-D7 (6594318), nmdyn-D6 (6598196), awd (6588256).

Guanine ribonucleotide biosynthesis, IMP => GDP,GTP (module M00050, complete in this genome)
(1) IMP => Xanthosine 5'-phosphate. IMP + NAD+ + H2O <=> Xanthosine 5'-phosphate + NADH + H+ (R01130, EC 1.1.1.205). Catalysed by IMP dehydrogenase: ras (6600082).
(2) Xanthosine 5'-phosphate => GMP. ATP + Xanthosine 5'-phosphate + Ammonia <=> AMP + Diphosphate + GMP (R01230, EC 6.3.5.2). Catalysed by GMP synthase (glutamine-hydrolysing): bur (6593671). Alternatively: ATP + Xanthosine 5'-phosphate + L-Glutamine + H2O <=> AMP + Diphosphate + GMP + L-Glutamate (R01231, EC 6.3.5.2). Catalysed by GMP synthase (glutamine-hydrolysing): bur.
(3) GMP <=> GDP. ATP + GMP <=> ADP + GDP (R00332, EC 2.7.4.8). Catalysed by guanylate kinase: 6600509.
(4) GDP <=> GTP. ATP + GDP <=> ADP + GTP (R00330, EC 2.7.4.6). Catalysed by nucleoside-diphosphate kinase: 6595065, nmdyn-D7, nmdyn-D6, awd.

Guanine ribonucleotide degradation, GMP => Urate (module M00959, complete in this genome)
(1) GMP => Guanosine. GMP + H2O <=> Guanosine + Orthophosphate (R01227, EC 3.1.3.5). Catalysed by 5'-nucleotidase: 6592983, Nt5b; 5'-nucleotidase: 6591309, 6591307, veil.
(2) Guanosine <=> Guanine. Guanosine + Orthophosphate <=> Guanine + alpha-D-Ribose 1-phosphate (R02147, EC 2.4.2.1). Catalysed by purine-nucleoside phosphorylase: 6601182, 6593023.
(3) Guanine => Xanthine. Guanine + H2O <=> Xanthine + Ammonia (R01676, EC 3.5.4.3). Catalysed by guanine deaminase: DhpD (6594678).
(4) Xanthine => Urate. Reaction R02103 (ry, 6590894, 6594489, 6594490, AOX3, 6594493, AOX2), as in step 7 of module M00958. Alternatively: Reaction R02107 (ry, 6590894, 6594489, 6594490, AOX3, 6594493, AOX2), as in step 7 of module M00958.

Deoxyribonucleotide biosynthesis, ADP/GDP/CDP/UDP => dATP/dGTP/dCTP/dUTP (module M00053, complete in this genome)
(1) ADP => dADP. dADP + Thioredoxin disulfide + H2O <=> Thioredoxin + ADP (R02017, EC 1.17.4.1). Catalysed by ribonucleoside-diphosphate reductase subunit M1: RnrL (6588723); ribonucleoside-diphosphate reductase subunit M2: RnrS (6602081).
(2) dADP <=> dATP. ATP + dADP <=> ADP + dATP (R01137, EC 2.7.4.6). Catalysed by nucleoside-diphosphate kinase: 6595065, nmdyn-D7, nmdyn-D6, awd.
(3) New starting compound: GDP => dGDP. dGDP + Thioredoxin disulfide + H2O <=> GDP + Thioredoxin (R02019, EC 1.17.4.1). Catalysed by ribonucleoside-diphosphate reductase subunit M1: RnrL; ribonucleoside-diphosphate reductase subunit M2: RnrS.
(4) dGDP <=> dGTP. ATP + dGDP <=> ADP + dGTP (R01857, EC 2.7.4.6). Catalysed by nucleoside-diphosphate kinase: 6595065, nmdyn-D7, nmdyn-D6, awd.
(5) New starting compound: CDP => dCDP. dCDP + Thioredoxin disulfide + H2O <=> Thioredoxin + CDP (R02024, EC 1.17.4.1). Catalysed by ribonucleoside-diphosphate reductase subunit M1: RnrL; ribonucleoside-diphosphate reductase subunit M2: RnrS.
(6) dCDP => dCTP. ATP + dCDP <=> ADP + dCTP (R02326, EC 2.7.4.6). Catalysed by nucleoside-diphosphate kinase: 6595065, nmdyn-D7, nmdyn-D6, awd.
(7) New starting compound: UDP => dUDP. dUDP + Thioredoxin disulfide + H2O <=> Thioredoxin + UDP (R02018, EC 1.17.4.1). Catalysed by ribonucleoside-diphosphate reductase subunit M1: RnrL; ribonucleoside-diphosphate reductase subunit M2: RnrS.
(8) dUDP => dUTP. ATP + dUDP <=> ADP + dUTP (R02331, EC 2.7.4.6). Catalysed by nucleoside-diphosphate kinase: 6595065, nmdyn-D7, nmdyn-D6, awd.

Purine degradation, xanthine => urea (module M00546, partly present)
(1) Xanthine => Urate. Reaction R02103 (ry, 6590894, 6594489, 6594490, AOX3, 6594493, AOX2), as in step 7 of module M00958. Alternatively: Reaction R02107 (ry, 6590894, 6594489, 6594490, AOX3, 6594493, AOX2), as in step 7 of module M00958.
(2) Urate => 5-Hydroxyisourate. Urate + Oxygen + H2O <=> 5-Hydroxyisourate + Hydrogen peroxide (R02106, EC 1.7.3.3). Catalysed by urate oxidase: Uro (6589893), 113565904.
(3) 5-Hydroxyisourate => 5-Hydroxy-2-oxo-4-ureido-2,5-dihydro-1H-imidazole-5-carboxylate. 5-Hydroxyisourate + H2O <=> 5-Hydroxy-2-oxo-4-ureido-2,5-dihydro-1H-imidazole-5-carboxylate (R06601, EC 3.5.2.17). Catalysed by 5-hydroxyisourate hydrolase: 6602101.
(4) 5-Hydroxy-2-oxo-4-ureido-2,5-dihydro-1H-imidazole-5-carboxylate => (S)-Allantoin. Reaction R06604. No gene is listed for this step.
(5) (S)-Allantoin <=> Allantoate. (S)-Allantoin + H2O <=> Allantoate (R02425, EC 3.5.2.5). Catalysed by allantoinase: 6601756.
(6) Allantoate <=> Urea. Reaction R02422. No gene is listed for this step.

Further reactions
* D-Ribose 5-phosphate => 5-Phospho-alpha-D-ribose 1-diphosphate. ATP + D-Ribose 5-phosphate <=> AMP + 5-Phospho-alpha-D-ribose 1-diphosphate (R01049, EC 2.7.6.1). Catalysed by ribose-phosphate pyrophosphokinase: 6589664, Prps (6601935).
* 1-(5'-Phosphoribosyl)-5-amino-4-imidazolecarboxamide <=> 5-Amino-4-imidazolecarboxyamide. 1-(5'-Phosphoribosyl)-5-amino-4-imidazolecarboxamide + Diphosphate <=> 5-Amino-4-imidazolecarboxyamide + 5-Phospho-alpha-D-ribose 1-diphosphate (R04378, EC 2.4.2.7). Catalysed by adenine phosphoribosyltransferase: Aprt (6595869).
* Adenine <=> Deoxyadenosine. Deoxyadenosine + Orthophosphate <=> Adenine + 2-Deoxy-D-ribose 1-phosphate (R02557, EC 2.4.2.1). Catalysed by purine-nucleoside phosphorylase: 6601182, 6593023.
* Deoxyadenosine => dAMP. ATP + Deoxyadenosine <=> ADP + dAMP (R02089, EC 2.7.1.145). Catalysed by deoxynucleoside kinase: 6588091.
* dAMP <=> dADP. ATP + dAMP <=> ADP + dADP (R01547, EC 2.7.4.3). Catalysed by adenylate kinase: Ak2, 6596073, 113565974; adenylate kinase: Ak6.
* dAMP <=> Deoxyadenosine. dAMP + H2O <=> Deoxyadenosine + Orthophosphate (R02088, EC 3.1.3.5, 3.1.3.89). Catalysed by 5'-nucleotidase: 6592983, Nt5b; 5'-deoxynucleotidase: 113565613, 6593509; 5'-nucleotidase: 6591309, 6591307, veil.
* Deoxyadenosine => Deoxyinosine. Deoxyadenosine + H2O <=> Deoxyinosine + Ammonia (R02556, EC 3.5.4.4). Catalysed by adenosine deaminase CECR1: Adgf-C, Adgf-D, Adgf-E, Adgf-A2, Adgf-A, Adgf-B.
* Deoxyinosine <=> Hypoxanthine. Deoxyinosine + Orthophosphate <=> Hypoxanthine + 2-Deoxy-D-ribose 1-phosphate (R02748, EC 2.4.2.1). Catalysed by purine-nucleoside phosphorylase: 6601182, 6593023.
* Adenine => 8-Hydroxyadenine. Adenine + NAD+ + H2O <=> 8-Hydroxyadenine + NADH + H+ (R12987, EC 1.17.1.4). Catalysed by xanthine dehydrogenase/oxidase: ry, 6590894, 6594489, 6594490, AOX3, 6594493, AOX2.
* 8-Hydroxyadenine => 2,8-Dihydroxyadenine. 8-Hydroxyadenine + NAD+ + H2O <=> 2,8-Dihydroxyadenine + NADH + H+ (R12988, EC 1.17.1.4). Catalysed by xanthine dehydrogenase/oxidase: ry, 6590894, 6594489, 6594490, AOX3, 6594493, AOX2.
* 8-Hydroxyadenine => 2,8-Dihydroxyadenine. 8-Hydroxyadenine + H2O + Oxygen <=> 2,8-Dihydroxyadenine + Hydrogen peroxide (R12990, EC 1.17.3.2). Catalysed by xanthine dehydrogenase/oxidase: ry, 6590894, 6594489, 6594490, AOX3, 6594493, AOX2.
* Adenine => 8-Hydroxyadenine. Adenine + H2O + Oxygen <=> 8-Hydroxyadenine + Hydrogen peroxide (R12989, EC 1.17.3.2). Catalysed by xanthine dehydrogenase/oxidase: ry, 6590894, 6594489, 6594490, AOX3, 6594493, AOX2.
* AMP <=> Adenine. AMP + Diphosphate <=> Adenine + 5-Phospho-alpha-D-ribose 1-diphosphate (R00190, EC 2.4.2.7). Catalysed by adenine phosphoribosyltransferase: Aprt.
* Adenosine <=> AMP. ATP + Adenosine <=> ADP + AMP (R00185, EC 2.7.1.20). Catalysed by adenosine kinase: Adk1 (6591387), Adk2 (6595776), Adk3 (6591212).
* Adenosine <=> Adenine. Adenosine + Orthophosphate <=> Adenine + alpha-D-Ribose 1-phosphate (R01561, EC 2.4.2.1). Catalysed by purine-nucleoside phosphorylase: 6601182, 6593023.
* Xanthosine 5'-phosphate => Xanthosine. Xanthosine 5'-phosphate + H2O <=> Xanthosine + Orthophosphate (R02719, EC 3.1.3.5). Catalysed by 5'-nucleotidase: 6592983, Nt5b; 5'-nucleotidase: 6591309, 6591307, veil.
* Xanthosine <=> Xanthine. Xanthosine + Orthophosphate <=> Xanthine + alpha-D-Ribose 1-phosphate (R02297, EC 2.4.2.1). Catalysed by purine-nucleoside phosphorylase: 6601182, 6593023.
* P1,P4-Bis(5'-adenosyl)tetraphosphate => ATP. P1,P4-Bis(5'-adenosyl)tetraphosphate + H2O <=> ATP + AMP (R00184, EC 3.6.1.17). Catalysed by bis(5'-nucleosidyl)-tetraphosphatase: Apf (6589271).
* ATP => ADP. ATP + H2O <=> ADP + Orthophosphate (R00086, EC 3.6.1.15). Catalysed by nucleoside-triphosphatase: 113566003.
* ATP => 3',5'-Cyclic AMP. ATP <=> 3',5'-Cyclic AMP + Diphosphate (R00089, EC 4.6.1.1). Catalysed by adenylate cyclase: ACXD (6601250), 6601251, 6602220, 6602219, 6602218; adenylate cyclase 1: rut (6598394); adenylate cyclase 2: Adcy2 (6599071); adenylate cyclase 3: Ac3 (6593540); adenylate cyclase 8: Adcy8 (6602992); adenylate cyclase 9: Ac13E (6600185).
* 3',5'-Cyclic AMP => AMP. 3',5'-Cyclic AMP + H2O <=> AMP (R00191, EC 3.1.4.17, 3.1.4.53). Catalysed by cAMP-specific phosphodiesterase 4: 6598527; dual 3',5'-cyclic-AMP and -GMP phosphodiesterase 11: Pde11 (6588810); calcium/calmodulin-dependent 3',5'-cyclic nucleotide phosphodiesterase: Pde1c (6595489); high affinity cAMP-specific and IBMX-insensitive 3',5'-cyclic phosphodiesterase 8: Pde8 (6592526).
* GDP => GMP. GDP + H2O <=> GMP + Orthophosphate (R00328, EC 3.6.1.6). Catalysed by ectonucleoside triphosphate diphosphohydrolase 5/6: NTPase (6596417); soluble calcium-activated nucleotidase 1: 6594544.
* dGTP => dGMP. dGTP + H2O <=> dGMP + Diphosphate (R01855, EC 3.6.1.-). Catalysed by XTP/dITP diphosphohydrolase: 6596354.
* dGMP <=> Deoxyguanosine. dGMP + H2O <=> Deoxyguanosine + Orthophosphate (R01968, EC 3.1.3.5, 3.1.3.89). Catalysed by 5'-nucleotidase: 6592983, Nt5b; 5'-deoxynucleotidase: 113565613, 6593509; 5'-nucleotidase: 6591309, 6591307, veil.
* Deoxyguanosine <=> dGMP. ATP + Deoxyguanosine <=> ADP + dGMP (R01967, EC 2.7.1.145). Catalysed by deoxynucleoside kinase: 6588091.
* dGMP <=> dGDP. ATP + dGMP <=> ADP + dGDP (R02090, EC 2.7.4.8). Catalysed by guanylate kinase: 6600509.
* N6-Succino-2-amino-2'-deoxyadenylate => dZMP. N6-Succino-2-amino-2'-deoxyadenylate <=> dZMP + Fumarate (R12851, EC 4.3.2.2). Catalysed by adenylosuccinate lyase: Adsl.
* dZMP => dZDP. dZMP + ATP <=> dZDP + ADP (R12852, EC 2.7.4.8). Catalysed by guanylate kinase: 6600509.
* dZDP => dZTP. dZDP + ATP <=> dZTP + ADP (R12853, EC 2.7.4.6). Catalysed by nucleoside-diphosphate kinase: 6595065, nmdyn-D7, nmdyn-D6, awd.
* Deoxyguanosine <=> Guanine. Deoxyguanosine + Orthophosphate <=> Guanine + 2-Deoxy-D-ribose 1-phosphate (R01969, EC 2.4.2.1). Catalysed by purine-nucleoside phosphorylase: 6601182, 6593023.
* Guanosine 3'-diphosphate 5'-triphosphate <=> Guanosine 3',5'-bis(diphosphate). Guanosine 3'-diphosphate 5'-triphosphate + H2O <=> Guanosine 3',5'-bis(diphosphate) + Orthophosphate (R03409, EC 3.6.1.11). Catalysed by exopolyphosphatase: 6597274, pn (6600177).
* Guanosine 3',5'-bis(diphosphate) <=> GDP. Guanosine 3',5'-bis(diphosphate) + H2O <=> GDP + Diphosphate (R00336, EC 3.1.7.2). Catalysed by guanosine-3',5'-bis(diphosphate) 3'-pyrophosphohydrolase: Mesh1 (6594843).
* GTP => 3',5'-Cyclic GMP. GTP <=> 3',5'-Cyclic GMP + Diphosphate (R00434, EC 4.6.1.1, 4.6.1.2). Catalysed by adenylate cyclase: ACXD, 6601251, 6602220, 6602219, 6602218; guanylate cyclase, other: Gyc89Da (6591836), Gyc88E (6591639), 6591837, Gyc32E (6589721), 6602401, 6600497; adenylate cyclase 1: rut; adenylate cyclase 2: Adcy2; adenylate cyclase 3: Ac3; adenylate cyclase 8: Adcy8; adenylate cyclase 9: Ac13E; guanylate cyclase soluble subunit alpha: Gycalpha99B (6595164); guanylate cyclase soluble subunit beta: Gycbeta100B (6595101); guanylate cyclase 2F: 6591975; atrial natriuretic peptide receptor 1: 6600833, 6592102.
* 3',5'-Cyclic GMP => GMP. 3',5'-Cyclic GMP + H2O <=> GMP (R01234, EC 3.1.4.17, 3.1.4.35). Catalysed by dual 3',5'-cyclic-AMP and -GMP phosphodiesterase 11: Pde11; calcium/calmodulin-dependent 3',5'-cyclic nucleotide phosphodiesterase: Pde1c; retinal rod rhodopsin-sensitive cGMP 3',5'-cyclic phosphodiesterase subunit delta: PrBP (6593882); high affinity cGMP-specific 3',5'-cyclic phosphodiesterase 9: 6602603; cGMP-specific 3',5'-cyclic phosphodiesterase, invertebrate: 6587461.
* GTP => P1,P4-Bis(5'-guanosyl) tetraphosphate. P1,P4-Bis(5'-guanosyl) tetraphosphate + H2O <=> GTP + GMP (R01232, EC 3.6.1.17). Catalysed by bis(5'-nucleosidyl)-tetraphosphatase: Apf.
* IDP <=> ITP. ATP + IDP <=> ADP + ITP (R00722, EC 2.7.4.6). Catalysed by nucleoside-diphosphate kinase: 6595065, nmdyn-D7, nmdyn-D6, awd.
* ITP => IMP. ITP + H2O <=> IMP + Diphosphate (R00720, EC 3.6.1.66). Catalysed by XTP/dITP diphosphohydrolase: 6596354.
* IDP => IMP. IDP + H2O <=> IMP + Orthophosphate (R00961, EC 3.6.1.6). Catalysed by ectonucleoside triphosphate diphosphohydrolase 5/6: NTPase; soluble calcium-activated nucleotidase 1: 6594544.
* ADP-ribose => D-Ribose 5-phosphate. ADP-ribose + H2O <=> AMP + D-Ribose 5-phosphate (R01054, EC 3.6.1.13). Catalysed by ADP-ribose diphosphatase: 6599757.
* alpha-D-Ribose 1-phosphate <=> D-Ribose 5-phosphate (R01057, EC 5.4.2.2, 5.4.2.7). Catalysed by phosphoglucomutase: Pgm1 (6599805), Pgm2a (6592845); phosphoglucomutase / phosphopentomutase: 6590752.
* P1,P4-Bis(5'-xanthosyl) tetraphosphate => XTP. P1,P4-Bis(5'-xanthosyl) tetraphosphate + H2O <=> XTP + Xanthosine 5'-phosphate (R02805, EC 3.6.1.17). Catalysed by bis(5'-nucleosidyl)-tetraphosphatase: Apf.
* XTP => Xanthosine 5'-phosphate. XTP + H2O <=> Xanthosine 5'-phosphate + Diphosphate (R02720, EC 3.6.1.66). Catalysed by XTP/dITP diphosphohydrolase: 6596354.
* dIDP <=> dITP. ATP + dIDP <=> ADP + dITP (R03530, EC 2.7.4.6). Catalysed by nucleoside-diphosphate kinase: 6595065, nmdyn-D7, nmdyn-D6, awd.
* dITP => 2'-Deoxyinosine 5'-phosphate. dITP + H2O <=> 2'-Deoxyinosine 5'-phosphate + Diphosphate (R03531, EC 3.6.1.66). Catalysed by XTP/dITP diphosphohydrolase: 6596354.
* Sulfate => Adenylyl sulfate. ATP + Sulfate <=> Diphosphate + Adenylyl sulfate (R00529, EC 2.7.7.4). Catalysed by 3'-phosphoadenosine 5'-phosphosulfate synthase: Papss (6602299).
* Adenylyl sulfate => 3'-Phosphoadenylyl sulfate. ATP + Adenylyl sulfate <=> ADP + 3'-Phosphoadenylyl sulfate (R00509, EC 2.7.1.25). Catalysed by 3'-phosphoadenosine 5'-phosphosulfate synthase: Papss.

Modules complete in this genome
* De novo purine biosynthesis, PRPP + glutamine => IMP (M00048)
* Adenine ribonucleotide biosynthesis, IMP => ADP,ATP (M00049)
* Guanine ribonucleotide biosynthesis, IMP => GDP,GTP (M00050)
* Deoxyribonucleotide biosynthesis, ADP/GDP/CDP/UDP => dATP/dGTP/dCTP/dUTP (M00053)
* PRPP biosynthesis, ribose-5P => PRPP (M00005)
* Guanine ribonucleotide degradation, GMP => Urate (M00959)
* Adenine ribonucleotide degradation, AMP => Urate (M00958)
